MapMan bin: Cell wall organisation > cell wall proteins > hydroxyproline-rich glycoprotein activities > extensin activities > extensin glycosylation
Species: Acer truncatum
Database: MapMan bin assignment (PLAZA 5.0)
Identifier: 21.4.1.3.3
Parent bin: Cell wall organisation > cell wall proteins > hydroxyproline-rich glycoprotein activities > extensin activities
Child terms with annotated genes: Cell wall organisation > cell wall proteins > hydroxyproline-rich glycoprotein activities > extensin activities > extensin glycosylation > extensin serine O-alpha-galactosyltransferase (3); Cell wall organisation > cell wall proteins > hydroxyproline-rich glycoprotein activities > extensin activities > extensin glycosylation > extensin beta-1,2-arabinosyltransferase (2); Cell wall organisation > cell wall proteins > hydroxyproline-rich glycoprotein activities > extensin activities > extensin glycosylation > extensin beta-1,3-arabinofuranosyltransferase (XEG113) (1)

Cell wall organisation > cell wall proteins > hydroxyproline-rich glycoprotein activities > extensin activities > extensin glycosylation > extensin serine O-alpha-galactosyltransferase (3):
- Atru.chr3.2443
- Atru.BG.103.p
- Atru.chr3.1245

Cell wall organisation > cell wall proteins > hydroxyproline-rich glycoprotein activities > extensin activities > extensin glycosylation > extensin beta-1,2-arabinosyltransferase (2):
Atru.chr13.520, Atru.chr13.526

Cell wall organisation > cell wall proteins > hydroxyproline-rich glycoprotein activities > extensin activities > extensin glycosylation > extensin beta-1,3-arabinofuranosyltransferase (XEG113) (1):
- Atru.chr8.2622
